AGORA2 Pyramidobacter piscolens W5455: Pentose and glucuronate interconversions
Organism: Pyramidobacter piscolens W5455
3 reactions and 3 genes.
Reactions are grouped by the subsystem they have in other AGORA2 strains.

1. arabinose-5-phosphate isomerase (A5PISO), EC 5.3.1.13
   D-ribulose 5-phosphate(2-) <=> D-Arabinose 5-phosphate  (cytoplasm)
   Genes: g.1034.peg.2217

2. L-ribulose-5-phosphate 3-epimerase (RB5PE)
   L-Ribulose 5-phosphate <=> L-Xylulose 5-phosphate  (cytoplasm)
   Genes: 352165.3.570_38.peg

3. xylose isomerase (XYLI1), EC 5.3.1.5
   aldehydo-D-xylose <=> D-xylulose  (cytoplasm)
   Genes: g.1034.peg.1969